Pathway: Carbapenem biosynthesis - Natrinema pellirubrum
KEGG pathway npe00332
Organism: Natrinema pellirubrum (Prokaryotes > Archaea > Methanobacteriota > Natrinema)
The steps and any description are KEGG's general ones. This genome's genes are matched to them by orthology.
Class: Metabolism > Biosynthesis of other secondary metabolites

## Reactions
* L-Glutamate => L-Glutamyl 5-phosphate. ATP + L-Glutamate <=> ADP + L-Glutamyl 5-phosphate (R00239, EC 2.7.2.11). Catalysed by glutamate 5-kinase: Natpe_0861.
* L-Glutamyl 5-phosphate => L-Glutamate 5-semialdehyde. L-Glutamate 5-semialdehyde + Orthophosphate + NADP+ <=> L-Glutamyl 5-phosphate + NADPH + H+ (R03313, EC 1.2.1.41). Catalysed by glutamate-5-semialdehyde dehydrogenase: Natpe_0862.
